Alcoholic liver disease - Nannospalax galili (Upper Galilee mountains blind mole rat)
KEGG pathway ngi04936
Organism: Nannospalax galili (Upper Galilee mountains blind mole rat) (Eukaryotes > Animals > Mammals > Rodents)
Projected from a reference pathway through KEGG orthologs, so not all of it need apply to this organism.
Class: Human Diseases > Endocrine and metabolic disease

## Interactions and regulation (reference wiring, genes placed by orthology)
  Key: -> activation, -| inhibition, => induced expression, =| repressed expression, --- binding, -+- dissociation, ..> indirect effect, -/- lost interaction, ... state change.
  C2 -> C3
  C3 -> C3ar1
  C3ar1 -> Nfkb1/Rela (indirect effect)
  Nfkb1/Rela -/- Nfkbia
  Nfkb1/Rela => Tnf; Il1b; Il6; Il12a/Il12b; Cxcl8
  C4a -> C3
  103734494 [C5] -> C5ar1
  C5ar1 -> Nfkb1/Rela (indirect effect)
  Cd14 -> Tlr4
  Tlr4 -> the complex of Myd88 + Tirap
  Ethanol -> C1qa/C1qb/C1qc
  Ethanol -> Il17a (indirect effect)
  Il17a -> the complex of Il17ra + Il17rc
  the complex of Il17ra + Il17rc -> Nfkbia (indirect effect)
  the complex of Ly96 + Tlr4 -> Ticam1
  Ticam1 -> the complex of Traf3 + Traf6
  Myd88 -> the complex of Irak1 + Irak4
  the complex of Irak1 + Irak4 -> Traf6
  Traf6 -> the complex of Map3k7 + Tab1 + Tab2
  the complex of Map3k7 + Tab1 + Tab2 -> Chuk/Ikbkb/Ikbkg (phosphorylation)
  Chuk/Ikbkb/Ikbkg phosphorylates Nfkbia
  Traf3 -> the complex of Tbk1 + Ikbke
  the complex of Tbk1 + Ikbke -> Irf3 (phosphorylation)
  Irf3 => 103731654 [IFNA] group (103731654 [IFNA], 103732546 [IFNA], 103736148 [IFNA], 103746653 [IFNA], 103746654 [IFNA]); Ifnb1/103746144 [IFNB]
  Nfkb1/Rela => 103742468 [CXCL1_2_3]/103742470 [CXCL1_2_3]
  Faslg -> Fas
  Fas -> Fadd
  Fadd -> Casp8
  Casp8 -> Casp3/103744668 [CASP3]
  Tnf -> Tnfrsf1a
  Tnfrsf1a -> the complex of Fadd + Tradd; the complex of Ripk1 + Tradd
  Tnfrsf1a -> Srebf1 (indirect effect)
  the complex of Fadd + Tradd -> Casp8
  the complex of Ripk1 + Tradd -> the complex of Map3k7 + Tab3 + Tab2
  the complex of Map3k7 + Tab3 + Tab2 -> Chuk/Ikbkb/Ikbkg (phosphorylation)
  Srebf1 -> Srebf1 (indirect effect)
  Srebf1 => Fasn; Acaca; Scd group (Scd, Scd5, 103743979 [SCD], 103744064 [SCD], 103744066 [SCD]); Lpin2/Lpin1/Lpin3
  Tra2b/Tra2a -> Lpin2/Lpin1/Lpin3
  Lpin2/Lpin1/Lpin3 -> the complex of Ppara + Ppargc1a
  Lpin2/Lpin1/Lpin3 -| Srebf1
  the complex of Ppara + Ppargc1a => Cpt1a; Acadvl; Acadm; Acox1/Acox3; Fabp1
  Adipoq -> Adipor1/Adipor2
  Adipor1/Adipor2 -> Calcium cation (indirect effect)
  Calcium cation -> Camkk2
  Camkk2 -> Prkaa2 group (Prkaa2, Prkaa1, Prkab1, Prkab2, Prkag3, Prkag2, Prkag1) (phosphorylation)
  Prkaa2 group -> Ppargc1a; Mlycd (phosphorylation)
  Prkaa2 group -| Acacb; Acaca (phosphorylation)
  Prkaa2 group -> NAD+
  Prkaa2 group -| Srebf1 (indirect effect)
  NAD+ -> Sirt1
  Ethanol -| Adipor1/Adipor2; Prkaa2 group (indirect effect)
  Ethanol -> Nox4
  Nox4 -> Reactive oxygen species
  Reactive oxygen species -| Akt3/Akt2/Akt1
  Reactive oxygen species -> Map3k5; Map2k3/Map2k6; Map3k14
  Map3k5 -> Map2k4/Map2k7
  Map2k4/Map2k7 -> Mapk8/Mapk10/Mapk9 (phosphorylation)
  Akt3/Akt2/Akt1 -> Ctnnb1 (phosphorylation)
  Akt3/Akt2/Akt1 -| Gsk3b (phosphorylation)
  Gsk3b -| Ctnnb1 (phosphorylation)
  Ctnnb1 -> Tcf7 group (Tcf7, Tcf7l1, Tcf7l2, Lef1)
  Tcf7 group => Ccnd1
  Map2k3/Map2k6 -> Mapk12 group (Mapk12, Mapk11, Mapk13, Mapk14)
  Map3k14 -> Chuk/Ikbkb/Ikbkg
  Nfkbia -/- Rela/Nfkb1
  Acetaldehyde -| Prkaa2 group (indirect effect)
  Malonyl-CoA -| Cpt1a/Cpt1b/Cpt1c
  Reactive oxygen species -| Prkaa2 group (indirect effect)

## Genes
  Adh5 (103728053): alcohol dehydrogenase class-3 [K00121; EC 1.1.1.284, 1.1.1.1]
  Aldh3a2 (103724817): aldehyde dehydrogenase 3 family member A2 [K00128; EC 1.2.1.3]
  Aldh16a1 (103743662): aldehyde dehydrogenase 16 family member A1 [K00128; EC 1.2.1.3]
  Aldh2 (103745571): aldehyde dehydrogenase 2 family (mitochondrial) [K00128; EC 1.2.1.3]
  Aldh1b1 (103745707): aldehyde dehydrogenase 1 family member B1 [K00128; EC 1.2.1.3]
  Aldh9a1 (103746122): aldehyde dehydrogenase 9 family member A1 [K00149; EC 1.2.1.47, 1.2.1.3]
  Acox1 (103732704): acyl-CoA oxidase 1 [K00232; EC 1.3.3.6]
  Acox3 (103733928): acyl-CoA oxidase 3, pristanoyl [K00232; EC 1.3.3.6]
  Acadm (103746470): acyl-CoA dehydrogenase, C-4 to C-12 straight chain [K00249; EC 1.3.8.7]
  103743979: acyl-CoA desaturase 2 [K00507; EC 1.14.19.1]
  Scd (103743980): acyl-CoA desaturase 1 [K00507; EC 1.14.19.1]
  103744064: acyl-CoA desaturase 3-like [K00507; EC 1.14.19.1]
  103744066: acyl-CoA desaturase 1-like [K00507; EC 1.14.19.1]
  Scd5 (103744992): stearoyl-CoA desaturase 5 [K00507; EC 1.14.19.1]
  Fasn (103730050): fatty acid synthase [K00665; EC 2.3.1.85]
  C2 (103724419): complement C2 [K01332; EC 3.4.21.43]
  Mlycd (103729843): malonyl-CoA decarboxylase [K01578; EC 4.1.1.9]
  Acacb (103746695): acetyl-CoA carboxylase beta [K01946; EC 6.4.1.2, 6.3.4.14, 2.1.3.15]
  Ctnnb1 (103747127): catenin beta 1 [K02105]
  103744668: caspase-3-like [K02187; EC 3.4.22.56]
  Casp3 (103750475): caspase 3 [K02187; EC 3.4.22.56]
  Fadd (103751502): Fas associated via death domain [K02373]
  Nfkb1 (103728077): nuclear factor kappa B subunit 1 [K02580]
  Tcf7 (103729786): transcription factor 7 (T-cell specific, HMG-box) [K02620]
  Ripk1 (103732937): receptor interacting serine/threonine kinase 1 [K02861; EC 2.7.11.1]
  Gsk3b (103741948): glycogen synthase kinase 3 beta [K03083; EC 2.7.11.26]
  Tnf (103724452): tumor necrosis factor [K03156]
  Tnfrsf1a (103727530): TNF receptor superfamily member 1A [K03158]
  Tradd (103738912): TNFRSF1A associated via death domain [K03171]
  Traf3 (103727622): TNF receptor associated factor 3 [K03174]
  Traf6 (103749513): TNF receptor associated factor 6 [K03175; EC 2.3.2.27]
  C1qa (103746398): complement C1q A chain [K03986]
  C1qb (103746400): complement C1q B chain [K03987]
  C1qc (103746399): complement C1q C chain [K03988]
  C4a (103724415): complement C4-A-like [K03989]
  C3 (103737182): complement C3 [K03990]
  103734494: complement C5-like [K03994]
  C3ar1 (103727473): complement C3a receptor 1 [K04009]
  C5ar1 (103724910): complement C5a receptor 1 [K04010]
  Faslg (103740694): Fas ligand [K04389]
  Fas (103738053): Fas cell surface death receptor [K04390]
  Cd14 (103736047): CD14 molecule [K04391]
  Casp8 (103738672): caspase 8 [K04398; EC 3.4.22.61]
  Tab1 (103748567): TGF-beta activated kinase 1 (MAP3K7) binding protein 1 [K04403]
  Tab2 (103731917): TGF-beta activated kinase 1/MAP3K7 binding protein 2 [K04404]
  Map3k5 (103724902): mitogen-activated protein kinase kinase kinase 5 [K04426; EC 2.7.11.25]
  Map3k7 (103739547): mitogen-activated protein kinase kinase kinase 7 [K04427; EC 2.7.11.25]
  Map2k4 (103752052): mitogen-activated protein kinase kinase 4 [K04430; EC 2.7.12.2]
  Map2k7 (103726522): mitogen-activated protein kinase kinase 7 [K04431; EC 2.7.12.2]
  Map2k3 (103724822): mitogen-activated protein kinase kinase 3 [K04432; EC 2.7.12.2]
  Map2k6 (103742218): mitogen-activated protein kinase kinase 6 [K04433; EC 2.7.12.2]
  Mapk8 (103735023): mitogen-activated protein kinase 8 [K04440; EC 2.7.11.24]
  Mapk10 (103748972): mitogen-activated protein kinase 10 [K04440; EC 2.7.11.24]
  Mapk9 (103749366): mitogen-activated protein kinase 9 [K04440; EC 2.7.11.24]
  Mapk12 (103735473): mitogen-activated protein kinase 12 [K04441; EC 2.7.11.24]
  Mapk11 (103735474): mitogen-activated protein kinase 11 [K04441; EC 2.7.11.24]
  Mapk13 (103739659): mitogen-activated protein kinase 13 [K04441; EC 2.7.11.24]
  Mapk14 (103739660): mitogen-activated protein kinase 14 [K04441; EC 2.7.11.24]
  Akt3 (103746884): AKT serine/threonine kinase 3 [K04456; EC 2.7.11.1]
  Akt2 (103750757): AKT serine/threonine kinase 2 [K04456; EC 2.7.11.1]
  Akt1 (103752536): AKT serine/threonine kinase 1 [K04456; EC 2.7.11.1]
  Map3k14 (103738320): mitogen-activated protein kinase kinase kinase 14 [K04466; EC 2.7.11.25]
  Chuk (103743976): conserved helix-loop-helix ubiquitous kinase [K04467; EC 2.7.11.10]
  Tcf7l1 (103739783): transcription factor 7 like 1 [K04490]
  Tcf7l2 (103731749): transcription factor 7 like 2 [K04491]
  Lef1 (103742515): lymphoid enhancer binding factor 1 [K04492]
  Ccnd1 (103751498): cyclin D1 [K04503]
  Il1b (103739899): interleukin 1 beta [K04519]
  Myd88 (103744662): myeloid differentiation primary response 88 [K04729]
  Irak1 (103731212): interleukin 1 receptor associated kinase 1 [K04730; EC 2.7.11.1]
  Irak4 (103728592): interleukin 1 receptor associated kinase 4 [K04733; EC 2.7.11.1]
  Nfkbia (103734016): NFKB inhibitor alpha [K04734]
  Rela (103724994): RELA proto-oncogene, NF-kB subunit [K04735]
  Il17ra (103739365): interleukin 17 receptor A [K05164]
  Il17rc (103751480): interleukin 17 receptor C [K05166]
  Ly96 (103746625): lymphocyte antigen 96 [K05400]
  Tirap (103735409): TIR domain containing adaptor protein [K05403]
  Il6 (103740849): interleukin 6 [K05405]
  Il12a (103745345): interleukin 12A [K05406]
  Tbk1 (103730726): TANK binding kinase 1 [K05410; EC 2.7.11.10]
  Irf3 (103743674): interferon regulatory factor 3 [K05411]
  103731654: interferon alpha-13-like [K05414]
  103732546: interferon alpha-13-like [K05414]
  103736148: interferon alpha-12-like [K05414]
  103746653: interferon alpha-12-like [K05414]
  103746654: interferon alpha-1-like [K05414]
  Ifnb1 (103743951): interferon beta 1 [K05415]
  103746144: interferon beta-like [K05415]
  Il12b (103724546): interleukin 12B [K05425]
  Il17a (103727369): interleukin 17A [K05489]
  103742468: growth-regulated alpha protein-like [K05505]
  103742470: C-X-C motif chemokine 2-like [K05505]
  Ticam1 (103737218): toll like receptor adaptor molecule 1 [K05842]
  Srebf1 (103724841): sterol regulatory element binding transcription factor 1 [K07197]
  Prkaa2 (103734094): protein kinase AMP-activated catalytic subunit alpha 2 [K07198; EC 2.7.11.31]
  Prkaa1 (103741338): protein kinase AMP-activated catalytic subunit alpha 1 [K07198; EC 2.7.11.31]
  Prkab1 (103726789): protein kinase AMP-activated non-catalytic subunit beta 1 [K07199]
  Prkab2 (103731998): protein kinase AMP-activated non-catalytic subunit beta 2 [K07199]
  Prkag3 (103727728): protein kinase AMP-activated non-catalytic subunit gamma 3 [K07200]
  Prkag2 (103745323): protein kinase AMP-activated non-catalytic subunit gamma 2 [K07200]
  Prkag1 (103750569): protein kinase AMP-activated non-catalytic subunit gamma 1 [K07200]
  Foxo1 (103747066): forkhead box O1 [K07201]
  Ppargc1a (103737502): PPARG coactivator 1 alpha [K07202]
  Ikbkb (103726621): inhibitor of nuclear factor kappa B kinase subunit beta [K07209; EC 2.7.11.10]
  Ikbkg (103731232): inhibitor of nuclear factor kappa B kinase subunit gamma [K07210]
  Ikbke (103725939): inhibitor of nuclear factor kappa B kinase subunit epsilon [K07211; EC 2.7.11.10]
  Ppara (103743416): peroxisome proliferator activated receptor alpha [K07294]
  Adipoq (103750096): adiponectin, C1Q and collagen domain containing [K07296]
  Adipor1 (103731848): adiponectin receptor [K07297]
  Adipor2 (103739375): adiponectin receptor [K07297]
  Camkk2 (103739072): calcium/calmodulin dependent protein kinase kinase 2 [K07359; EC 2.7.11.17]
  103725848: cytochrome P450 2E1 [K07415; EC 1.14.14.-]
  Fabp1 (103737042): fatty acid binding protein 1 [K08750]
  Cpt1a (103744525): carnitine palmitoyltransferase 1A [K08765; EC 2.3.1.21]
  Foxo3 (103749566): forkhead box O3 [K09408]
  Acadvl (103752159): acyl-CoA dehydrogenase, very long chain [K09479; EC 1.3.8.9]
  Cxcl8 (103742429): C-X-C motif chemokine ligand 8 [K10030]
  Tlr4 (103734505): toll like receptor 4 [K10160]
  Acaca (103732657): acetyl-CoA carboxylase alpha [K11262; EC 6.4.1.2, 6.3.4.14, 2.1.3.15]
  Sirt1 (103733767): sirtuin 1 [K11411; EC 2.3.1.286]
  Tab3 (103725388): TAK1-binding protein 3 [K12793]
  Tra2b (103726176): transformer 2 beta homolog (Drosophila) [K12897]
  Tra2a (103740787): transformer 2 alpha homolog [K12897]
  Adh1c (103728047): alcohol dehydrogenase 1 [K13951; EC 1.1.1.1]
  103728080: alcohol dehydrogenase class 4 mu/sigma chain-like [K13951; EC 1.1.1.1]
  103728050: alcohol dehydrogenase 6-like [K13952; EC 1.1.1.1]
  Adh4 (103728051): alcohol dehydrogenase 4 (class II), pi polypeptide [K13980; EC 1.1.1.1]
  Aldh7a1 (103740420): aldehyde dehydrogenase 7 family member A1 [K14085; EC 1.2.1.31, 1.2.1.8, 1.2.1.3]
  Lpin2 (103735399): lipin 2 [K15728; EC 3.1.3.4]
  Lpin1 (103747602): lipin 1 [K15728; EC 3.1.3.4]
  Lpin3 (103748393): lipin 3 [K15728; EC 3.1.3.4]
  Cpt1b (103735491): carnitine palmitoyltransferase 1B [K19523; EC 2.3.1.21]
  Cpt1c (103743677): carnitine palmitoyltransferase 1C [K19524; EC 2.3.1.21]
  Nox4 (103750518): NADPH oxidase 4 [K21423; EC 1.6.3.-]
